One subsystem of KBase model GCF_000196895.1, a genome-scale metabolic model of Halalkalicoccus jeotgali B3: 42 reactions and 46 genes.
The model file names no subsystems; reactions are grouped by the subsystem or pathway that their identifiers have in BiGG, VMH, KEGG or MetaCyc, so a group may be only a fragment of its pathway.

1. Lead (Pb+2) ABC transporter
   H2O [cytosol] + ATP [cytosol] + Pb [cytosol] => ADP [cytosol] + Phosphate [cytosol] + H+ [cytosol] + Pb [extracellular space]
   Genes: HACJB3_RS14825 and HACJB3_RS09625 and HACJB3_RS14795 and HACJB3_RS18240 and HACJB3_RS17090 and HACJB3_RS05670 and HACJB3_RS18120 and HACJB3_RS18150

2. oligopeptide-transporting ATPase, EC 3.6.3.23, 3.A.1.5.-
   H2O [cytosol] + ATP [cytosol] + L-alanylglycine [extracellular space] => ADP [cytosol] + Phosphate [cytosol] + H+ [cytosol] + L-alanylglycine [cytosol]
   Genes: (HACJB3_RS16890 and HACJB3_RS11645 and HACJB3_RS02400) or HACJB3_RS11635 or (HACJB3_RS11640 and HACJB3_RS01255 and HACJB3_RS16885) or HACJB3_RS02395 or (HACJB3_RS00165 and HACJB3_RS16870 and HACJB3_RS03055)

3. Dipeptide transport via ABC system (ala-thr), EC 3.A.1.5.-
   H2O [cytosol] + ATP [cytosol] + ala-L-Thr-L [extracellular space] => ADP [cytosol] + Phosphate [cytosol] + H+ [cytosol] + ala-L-Thr-L [cytosol]
   Genes: (HACJB3_RS02400 and HACJB3_RS16890 and HACJB3_RS11645) or HACJB3_RS11635 or (HACJB3_RS11640 and HACJB3_RS01255 and HACJB3_RS16885) or HACJB3_RS02395 or (HACJB3_RS16870 and HACJB3_RS00165 and HACJB3_RS03055)

4. phosphate ABC transporter permease protein
   PPi [cytosol] + H+ [cytosol] => PPi [extracellular space] + H+ [extracellular space]
   Genes: HACJB3_RS10650 and HACJB3_RS00415 and HACJB3_RS06165

5. Dipeptide transport via ABC system (ala-glu), EC 3.A.1.5.-
   H2O [cytosol] + ATP [cytosol] + ala-L-glu-L [extracellular space] => ADP [cytosol] + Phosphate [cytosol] + H+ [cytosol] + ala-L-glu-L [cytosol]
   Genes: (HACJB3_RS16890 and HACJB3_RS11645 and HACJB3_RS02400) or HACJB3_RS11635 or (HACJB3_RS11640 and HACJB3_RS01255 and HACJB3_RS16885) or HACJB3_RS02395 or (HACJB3_RS16870 and HACJB3_RS00165 and HACJB3_RS03055)

6. salicin transport via PEP:Pyr PTS
   Phosphoenolpyruvate [cytosol] + Salicin [extracellular space] <=> Pyruvate [cytosol] + Salicin-6P [cytosol]
   Genes: ptsP

7. oligopeptide-transporting ATPase, EC 3.6.3.23, 3.A.1.5.-
   H2O [cytosol] + ATP [cytosol] + Cys-Gly [extracellular space] => ADP [cytosol] + Phosphate [cytosol] + H+ [cytosol] + Cys-Gly [cytosol]
   Genes: (HACJB3_RS02400 and HACJB3_RS16890 and HACJB3_RS11645) or HACJB3_RS11635 or (HACJB3_RS11640 and HACJB3_RS01255 and HACJB3_RS16885) or HACJB3_RS02395 or (HACJB3_RS16870 and HACJB3_RS00165 and HACJB3_RS03055)

8. Ammonia transport via diffusion
   NH3 [extracellular space] <=> NH3 [cytosol]
   Genes: HACJB3_RS00485

9. oligopeptide-transporting ATPase, EC 3.6.3.23, 3.A.1.5.-
   H2O [cytosol] + ATP [cytosol] + Gly-Met [extracellular space] => ADP [cytosol] + Phosphate [cytosol] + H+ [cytosol] + Gly-Met [cytosol]
   Genes: (HACJB3_RS16890 and HACJB3_RS11645 and HACJB3_RS02400) or HACJB3_RS11635 or (HACJB3_RS11640 and HACJB3_RS01255 and HACJB3_RS16885) or HACJB3_RS02395 or (HACJB3_RS00165 and HACJB3_RS16870 and HACJB3_RS03055)

10. cytochrome oxidase bo3 (ubiquinol-8: 2.5 protons)
   0.5 O2 [cytosol] + 2.5 H+ [cytosol] + Ubiquinol-8 [cytosol] => H2O [cytosol] + 2.5 H+ [extracellular space] + Ubiquinone-8 [cytosol]
   Genes: (cydB and HACJB3_RS17835) or sdhC

11. oligopeptide-transporting ATPase, EC 3.6.3.23, 3.A.1.5.-
   H2O [cytosol] + ATP [cytosol] + ala-L-asp-L [extracellular space] => ADP [cytosol] + Phosphate [cytosol] + H+ [cytosol] + ala-L-asp-L [cytosol]
   Genes: (HACJB3_RS16890 and HACJB3_RS11645 and HACJB3_RS02400) or HACJB3_RS11635 or (HACJB3_RS11640 and HACJB3_RS01255 and HACJB3_RS16885) or HACJB3_RS02395 or (HACJB3_RS16870 and HACJB3_RS00165 and HACJB3_RS03055)

12. Gly-Phe ABC transporters, EC 3.A.1.5.-
   H2O [cytosol] + ATP [cytosol] + Gly-Phe [extracellular space] => ADP [cytosol] + Phosphate [cytosol] + H+ [cytosol] + Gly-Phe [cytosol]
   Genes: (HACJB3_RS16890 and HACJB3_RS11645 and HACJB3_RS02400) or HACJB3_RS11635 or (HACJB3_RS11640 and HACJB3_RS01255 and HACJB3_RS16885) or HACJB3_RS02395 or (HACJB3_RS00165 and HACJB3_RS16870 and HACJB3_RS03055)

13. Gly-Cys ABC transporters, EC 3.A.1.5.-
   H2O [cytosol] + ATP [cytosol] + Gly-Cys [extracellular space] => ADP [cytosol] + Phosphate [cytosol] + H+ [cytosol] + Gly-Cys [cytosol]
   Genes: (HACJB3_RS02400 and HACJB3_RS16890 and HACJB3_RS11645) or HACJB3_RS11635 or (HACJB3_RS11640 and HACJB3_RS01255 and HACJB3_RS16885) or HACJB3_RS02395 or (HACJB3_RS00165 and HACJB3_RS16870 and HACJB3_RS03055)

14. oligopeptide-transporting ATPase, EC 3.6.3.23, 3.A.1.5.-
   H2O [cytosol] + ATP [cytosol] + Gly-Gln [extracellular space] => ADP [cytosol] + Phosphate [cytosol] + H+ [cytosol] + Gly-Gln [cytosol]
   Genes: (HACJB3_RS16890 and HACJB3_RS11645 and HACJB3_RS02400) or HACJB3_RS11635 or (HACJB3_RS11640 and HACJB3_RS01255 and HACJB3_RS16885) or HACJB3_RS02395 or (HACJB3_RS00165 and HACJB3_RS16870 and HACJB3_RS03055)

15. ATP phosphohydrolase (vitamin B12-importing), EC 3.6.3.33
   H2O [cytosol] + ATP [cytosol] + Vitamin B12r [extracellular space] => ADP [cytosol] + Phosphate [cytosol] + H+ [cytosol] + Vitamin B12r [cytosol]
   Genes: HACJB3_RS07895 and btuC

16. Inorganic phosphate transporter, EC 2.A.20.-.-
   Phosphate [cytosol] + H+ [cytosol] => Phosphate [extracellular space] + H+ [extracellular space]
   Genes: HACJB3_RS00415 and HACJB3_RS06165 and HACJB3_RS10650

17. Gly-Try ABC transporters, EC 3.A.1.5.-
   H2O [cytosol] + ATP [cytosol] + Gly-Tyr [extracellular space] => ADP [cytosol] + Phosphate [cytosol] + H+ [cytosol] + Gly-Tyr [cytosol]
   Genes: (HACJB3_RS02400 and HACJB3_RS16890 and HACJB3_RS11645) or HACJB3_RS11635 or (HACJB3_RS11640 and HACJB3_RS01255 and HACJB3_RS16885) or HACJB3_RS02395 or (HACJB3_RS16870 and HACJB3_RS00165 and HACJB3_RS03055)

18. Proton sodium antiport
   H+ [cytosol] + Na+ [extracellular space] <=> H+ [extracellular space] + Na+ [cytosol]
   Genes: (HACJB3_RS11900 and HACJB3_RS05580 and HACJB3_RS08705 and HACJB3_RS07060) or (HACJB3_RS08705 and HACJB3_RS07060 and arcD and HACJB3_RS11900 and HACJB3_RS05580)

19. cobalt transport in/out via permease (no H+)
   Co2+ [cytosol] <=> Co2+ [extracellular space]
   Genes: corA

20. oligopeptide-transporting ATPase, EC 3.6.3.23, 3.A.1.5.-
   H2O [cytosol] + ATP [cytosol] + Ala-Leu [extracellular space] => ADP [cytosol] + Phosphate [cytosol] + H+ [cytosol] + Ala-Leu [cytosol]
   Genes: (HACJB3_RS02400 and HACJB3_RS16890 and HACJB3_RS11645) or HACJB3_RS11635 or (HACJB3_RS11640 and HACJB3_RS01255 and HACJB3_RS16885) or HACJB3_RS02395 or (HACJB3_RS00165 and HACJB3_RS16870 and HACJB3_RS03055)

21. oligopeptide-transporting ATPase, EC 3.6.3.23
   H2O [cytosol] + ATP [cytosol] + gly-asp-L [extracellular space] => ADP [cytosol] + Phosphate [cytosol] + H+ [cytosol] + gly-asp-L [cytosol]
   Genes: (HACJB3_RS02400 and HACJB3_RS16890 and HACJB3_RS11645) or HACJB3_RS11635 or (HACJB3_RS11640 and HACJB3_RS01255 and HACJB3_RS16885) or HACJB3_RS02395 or (HACJB3_RS16870 and HACJB3_RS00165 and HACJB3_RS03055)

22. nitrate transport in via proton symport
   H+ [extracellular space] + Nitrate [extracellular space] <=> H+ [cytosol] + Nitrate [cytosol]
   Genes: HACJB3_RS17845 and HACJB3_RS01235

23. Hypoxanthine ion-coupled transport
   H+ [extracellular space] + HYXN [extracellular space] <=> H+ [cytosol] + HYXN [cytosol]
   Genes: HACJB3_RS01440

24. Dipeptide transport via ABC system (gly-pro-L), EC 3.A.1.5.-
   H2O [cytosol] + ATP [cytosol] + gly-pro-L [extracellular space] => ADP [cytosol] + Phosphate [cytosol] + H+ [cytosol] + gly-pro-L [cytosol]
   Genes: (HACJB3_RS16890 and HACJB3_RS11645 and HACJB3_RS02400) or HACJB3_RS11635 or (HACJB3_RS11640 and HACJB3_RS01255 and HACJB3_RS16885) or HACJB3_RS02395 or (HACJB3_RS16870 and HACJB3_RS00165 and HACJB3_RS03055)

25. cytochrome-c oxidase (H+/e- = 2), EC 1.9.3.1
   0.5 O2 [cytosol] + 6 H+ [cytosol] + 2 Cytochrome c2+ [cytosol] <=> H2O [cytosol] + 4 H+ [extracellular space] + 2 Cytochrome c3+ [cytosol]
   Genes: coxB and HACJB3_RS11230 and HACJB3_RS11210 and HACJB3_RS11690

26. Gly-Leu ABC transporters, EC 3.A.1.5.-
   H2O [cytosol] + ATP [cytosol] + Gly-Leu [extracellular space] => ADP [cytosol] + Phosphate [cytosol] + H+ [cytosol] + Gly-Leu [cytosol]
   Genes: (HACJB3_RS16890 and HACJB3_RS11645 and HACJB3_RS02400) or HACJB3_RS11635 or (HACJB3_RS11640 and HACJB3_RS01255 and HACJB3_RS16885) or HACJB3_RS02395 or (HACJB3_RS00165 and HACJB3_RS16870 and HACJB3_RS03055)

27. Biotin ABC transporter
   H2O [cytosol] + ATP [cytosol] + BIOT [extracellular space] => ADP [cytosol] + Phosphate [cytosol] + H+ [cytosol] + BIOT [cytosol]
   Genes: HACJB3_RS00440

28. O2 transport via diffusion
   O2 [extracellular space] <=> O2 [cytosol]

29. Vitamin ABC transport
   H2O [cytosol] + ATP [cytosol] + Vitamin B12 [extracellular space] => ADP [cytosol] + Phosphate [cytosol] + H+ [cytosol] + Vitamin B12 [cytosol]
   Genes: HACJB3_RS07895 and btuC

30. choline transport via proton symport
   H+ [extracellular space] + Choline [extracellular space] <=> H+ [cytosol] + Choline [cytosol]
   Genes: HACJB3_RS07735 and HACJB3_RS09895 and HACJB3_RS03640

31. Dipeptide transport via ABC system (gly-glu)
   H2O [cytosol] + ATP [cytosol] + gly-glu-L [extracellular space] => ADP [cytosol] + Phosphate [cytosol] + H+ [cytosol] + gly-glu-L [cytosol]
   Genes: (HACJB3_RS16890 and HACJB3_RS11645 and HACJB3_RS02400) or HACJB3_RS11635 or (HACJB3_RS11640 and HACJB3_RS01255 and HACJB3_RS16885) or HACJB3_RS02395 or (HACJB3_RS16870 and HACJB3_RS00165 and HACJB3_RS03055)

32. oligopeptide-transporting ATPase, EC 3.6.3.23, 3.A.1.5.-
   H2O [cytosol] + ATP [cytosol] + Ala-Gln [extracellular space] => ADP [cytosol] + Phosphate [cytosol] + H+ [cytosol] + Ala-Gln [cytosol]
   Genes: (HACJB3_RS16890 and HACJB3_RS11645 and HACJB3_RS02400) or HACJB3_RS11635 or (HACJB3_RS11640 and HACJB3_RS01255 and HACJB3_RS16885) or HACJB3_RS02395 or (HACJB3_RS16870 and HACJB3_RS00165 and HACJB3_RS03055)

33. Dipeptide transport via ABC system (met-ala), EC 3.A.1.5.-
   H2O [cytosol] + ATP [cytosol] + met-L-ala-L [extracellular space] => ADP [cytosol] + Phosphate [cytosol] + H+ [cytosol] + met-L-ala-L [cytosol]
   Genes: (HACJB3_RS16890 and HACJB3_RS11645 and HACJB3_RS02400) or HACJB3_RS11635 or (HACJB3_RS11640 and HACJB3_RS01255 and HACJB3_RS16885) or HACJB3_RS02395 or (HACJB3_RS16870 and HACJB3_RS00165 and HACJB3_RS03055)

34. Dipeptide transport via ABC system (gly-asn), EC 3.A.1.5.-
   H2O [cytosol] + ATP [cytosol] + gly-asn-L [extracellular space] => ADP [cytosol] + Phosphate [cytosol] + H+ [cytosol] + gly-asn-L [cytosol]
   Genes: (HACJB3_RS02400 and HACJB3_RS16890 and HACJB3_RS11645) or HACJB3_RS11635 or (HACJB3_RS11640 and HACJB3_RS01255 and HACJB3_RS16885) or HACJB3_RS02395 or (HACJB3_RS16870 and HACJB3_RS00165 and HACJB3_RS03055)

35. oligopeptide-transporting ATPase, EC 3.6.3.23, 3.A.1.5.-
   H2O [cytosol] + ATP [cytosol] + Ala-His [extracellular space] => ADP [cytosol] + Phosphate [cytosol] + H+ [cytosol] + Ala-His [cytosol]
   Genes: (HACJB3_RS02400 and HACJB3_RS16890 and HACJB3_RS11645) or HACJB3_RS11635 or (HACJB3_RS11640 and HACJB3_RS01255 and HACJB3_RS16885) or HACJB3_RS02395 or (HACJB3_RS00165 and HACJB3_RS16870 and HACJB3_RS03055)

36. CO2 transporter via diffusion
   CO2 [extracellular space] <=> CO2 [cytosol]

37. sulfate transport in via proton symport, EC 2.A.53.-.-
   Sulfate [extracellular space] + H+ [extracellular space] => Sulfate [cytosol] + H+ [cytosol]

38. chlorideion transport out via diffusion
   Cl- [extracellular space] => Cl- [cytosol]

39. Copper transport via ABC system
   H2O [cytosol] + ATP [cytosol] + Cu2+ [extracellular space] => ADP [cytosol] + Phosphate [cytosol] + Cu2+ [cytosol] + H+ [cytosol]
   Genes: HACJB3_RS14825 and HACJB3_RS09625 and HACJB3_RS14795 and HACJB3_RS18240 and HACJB3_RS17090 and HACJB3_RS05670 and HACJB3_RS18120 and HACJB3_RS18150

40. Copper-transporting ATPase, EC 3.6.3.-, 3.6.3.4, 3.A.3.-.-
   H2O [cytosol] + ATP [cytosol] + Cu2+ [cytosol] => ADP [cytosol] + Phosphate [cytosol] + Cu2+ [extracellular space] + H+ [cytosol]
   Genes: HACJB3_RS14825 and HACJB3_RS09625 and HACJB3_RS14795 and HACJB3_RS18240 and HACJB3_RS17090 and HACJB3_RS18120 and HACJB3_RS05670 and HACJB3_RS18150

41. Mg2+-importing ATPase, EC 3.6.3.2, 7.2.2.m
   H2O [cytosol] + ATP [cytosol] + Mg [extracellular space] => ADP [cytosol] + Phosphate [cytosol] + H+ [cytosol] + Mg [cytosol]

42. magnesium transport in/out via permease (no H+), EC 1.A.35.-.-
   Mg [cytosol] <=> Mg [extracellular space]
   Genes: corA

Subsystem: Transport